Myo-inositol biosynthesis in Bos mutus

Class: Polyol metabolism. Proteins placed by automatic annotation (unreviewed entries).

Sub-pathway: myo-inositol from D-glucose 6-phosphate
Step 1 of 2: inositol-3-phosphate synthase (EC 5.5.1.4). Genes: E5288_WYG021163 (A0A6B0RV05)
  D-glucose 6-phosphate = 1D-myo-inositol 3-phosphate [RHEA:10716]
Step 2 of 2: inositol-phosphate phosphatase (EC 3.1.3.25); D-galactose 1-phosphate phosphatase (EC 3.1.3.94). Genes: E5288_WYG013366 (A0A6B0S5E8)
  a myo-inositol phosphate + H2O = myo-inositol + phosphate [RHEA:24056]
  alpha-D-galactose 1-phosphate + H2O = D-galactose + phosphate [RHEA:29315]
  1D-myo-inositol 3-phosphate + H2O = myo-inositol + phosphate [RHEA:30739]
  1D-myo-inositol 4-phosphate + H2O = myo-inositol + phosphate [RHEA:30735]
  1D-myo-inositol 5-phosphate + H2O = myo-inositol + phosphate [RHEA:44156]
  1D-myo-inositol 2-phosphate + H2O = myo-inositol + phosphate [RHEA:44152]
  1D-myo-inositol 1-phosphate + H2O = myo-inositol + phosphate [RHEA:27670]
  1D-myo-inositol 6-phosphate + H2O = myo-inositol + phosphate [RHEA:44160]
  adenosine 2'-phosphate + H2O = adenosine + phosphate [RHEA:37343]
  alpha-D-glucose 1-phosphate + H2O = D-glucose + phosphate [RHEA:19933]
  glycerol 2-phosphate + H2O = glycerol + phosphate [RHEA:13105]
  scyllo-inositol 1-phosphate + H2O = scyllo-inositol + phosphate [RHEA:82131]
  D-glucose 6-phosphate + H2O = D-glucose + phosphate [RHEA:16689]
  beta-D-fructose 1-phosphate + H2O = D-fructose + phosphate [RHEA:35603]
